Organism: Candidatus Reidiella endopervernicosa, genome GCF_013343005.1 (Gammaproteobacteria); 11 of 21 orthologous groups of one pathway present.

- TufA, Translation elongation factor EF-Tu, a GTPase (COG0050): HUE57_RS07065 (WP_174672959.1, 396 aa), HUE57_RS07130 (WP_174672960.1, 396 aa)
- Pth, Peptidyl-tRNA hydrolase (COG0193; EC 3.1.1.29): HUE57_RS06665 (WP_078484883.1, 195 aa)
- PrfA, Protein chain release factor RF1 (COG0216): HUE57_RS06630 (WP_078484878.1, 361 aa)
- Efp, Translation elongation factor P (EF-P)/translation initiation factor 5A (eIF-5A) (COG0231): HUE57_RS02910 (WP_078483500.1, 187 aa), HUE57_RS14750 (WP_078483348.1, 189 aa)
- Tsf, Translation elongation factor EF-Ts (COG0264): HUE57_RS12975 (WP_078482942.1, 292 aa)
- InfC, Translation initiation factor IF-3 (COG0290): HUE57_RS10530 (WP_078482628.1, 176 aa)
- InfA, Translation initiation factor IF-1 (COG0361): HUE57_RS12755 (WP_078482350.1, 72 aa)
- FusA, Translation elongation factor EF-G, a GTPase (COG0480): HUE57_RS07125 (WP_078484661.1, 699 aa), HUE57_RS17695 (WP_078483995.1, 694 aa)
- InfB, Translation initiation factor IF-2, a GTPase (COG0532): HUE57_RS09565 (WP_078482507.1, 834 aa)
- PrfB, Protein chain release factor PrfB (COG1186): HUE57_RS02895 (WP_078483498.1, 140 aa), HUE57_RS12745 (WP_135621922.1, 365 aa)
- PrfC, Peptide chain release factor RF-3 (COG4108): HUE57_RS15575 (WP_078482792.1, 527 aa)
Not found in this genome: SUI1 (COG0023), SUI2 (COG1093), GCD2 (COG1184), eRF1 (COG1503), GCD7 (COG1601), TIF6 (COG1976), EFB1 (COG2092), SelB (COG3276), TEF1 (COG5256), GCD11 (COG5257)

Pathway or system: Translation factors.
